Propanoate metabolism in Pediococcus acidilactici ERR2221292
Subsystem of AGORA2 Pediococcus acidilactici ERR2221292, a genome-scale metabolic model of Pediococcus acidilactici ERR2221292, version 2.01. It holds 3 reactions and 7 genes.
Reactions are grouped by the subsystem they have in other AGORA2 strains.

1. S Propane 1 2 diol dehydratase (12PPDSDH), EC 4.2.1.28
   (S)-propane-1,2-diol → H2O + Propanal  (cytoplasm)
   Genes: ERR2221292.contigs.RAST.CDS.702 or ERR2221292.contigs.RAST.CDS.704 or ERR2221292.contigs.RAST.CDS.703

2. Phosphate acetyltransferase (PTA2), EC 2.3.1.8
   phosphate + Propanoyl-CoA → CoA + Propanoyl phosphate  (cytoplasm)
   Genes: ERR2221292.contigs.RAST.CDS.759

3. Propionate kinase (PPAKr), EC 2.7.2.1
   ADP + Propanoyl phosphate ⇌ ATP + Propionate  (cytoplasm)
   Genes: ERR2221292.contigs.RAST.CDS.758 or ERR2221292.contigs.RAST.CDS.1278 or ERR2221292.contigs.RAST.CDS.716